One subsystem of ecMitoYeast_batch (mitoYeast-GEM), a genome-scale metabolic model of Saccharomyces cerevisiae S288C: 14 reactions and 13 genes.

1. alpha 1,2-mannosyltransferase (arm)
   beta-D-mannosyldiacetylchitobiosyldiphosphodolichol + GDP-alpha-D-mannose -> pmet_r_0192  (Golgi)
   Genes: KTR4 [YBR199W] or KTR3 [YBR205W] or KRE2 [YDR483W] or YUR1 [YJL139C] or KTR2 [YKR061W] or KTR5 [YNL029C] or KTR1 [YOR099W] or KTR6 [YPL053C]

2. alpha 1,2-mannosyltransferase (No1)
   3.9179e-06 holo_prot_P38131 [cytoplasm] + pmet_r_0192 [Golgi] -> alpha-D-mannosyl-beta-D-mannosyldiacetylchitobiosyldiphosphodolichol [Golgi] + GDP [Golgi] + H+ [Golgi]
   Genes: KTR4 [YBR199W]

3. alpha 1,2-mannosyltransferase (No2)
   3.9179e-06 holo_prot_P38130 [cytoplasm] + pmet_r_0192 [Golgi] -> alpha-D-mannosyl-beta-D-mannosyldiacetylchitobiosyldiphosphodolichol [Golgi] + GDP [Golgi] + H+ [Golgi]
   Genes: KTR3 [YBR205W]

4. alpha 1,2-mannosyltransferase (No3)
   3.9179e-06 holo_prot_P27809 [cytoplasm] + pmet_r_0192 [Golgi] -> alpha-D-mannosyl-beta-D-mannosyldiacetylchitobiosyldiphosphodolichol [Golgi] + GDP [Golgi] + H+ [Golgi]
   Genes: KRE2 [YDR483W]

5. alpha 1,2-mannosyltransferase (No4)
   3.9179e-06 holo_prot_P26725 [cytoplasm] + pmet_r_0192 [Golgi] -> alpha-D-mannosyl-beta-D-mannosyldiacetylchitobiosyldiphosphodolichol [Golgi] + GDP [Golgi] + H+ [Golgi]
   Genes: YUR1 [YJL139C]

6. alpha 1,2-mannosyltransferase (No5)
   3.9179e-06 holo_prot_P33550 [cytoplasm] + pmet_r_0192 [Golgi] -> alpha-D-mannosyl-beta-D-mannosyldiacetylchitobiosyldiphosphodolichol [Golgi] + GDP [Golgi] + H+ [Golgi]
   Genes: KTR2 [YKR061W]

7. alpha 1,2-mannosyltransferase (No6)
   3.9179e-06 holo_prot_P53966 [cytoplasm] + pmet_r_0192 [Golgi] -> alpha-D-mannosyl-beta-D-mannosyldiacetylchitobiosyldiphosphodolichol [Golgi] + GDP [Golgi] + H+ [Golgi]
   Genes: KTR5 [YNL029C]

8. alpha 1,2-mannosyltransferase (No7)
   3.9179e-06 holo_prot_P27810 [cytoplasm] + pmet_r_0192 [Golgi] -> alpha-D-mannosyl-beta-D-mannosyldiacetylchitobiosyldiphosphodolichol [Golgi] + GDP [Golgi] + H+ [Golgi]
   Genes: KTR1 [YOR099W]

9. alpha 1,2-mannosyltransferase (No8)
   3.9179e-06 holo_prot_P54070 [cytoplasm] + pmet_r_0192 [Golgi] -> alpha-D-mannosyl-beta-D-mannosyldiacetylchitobiosyldiphosphodolichol [Golgi] + GDP [Golgi] + H+ [Golgi]
   Genes: KTR6 [YPL053C]

10. dolichyl-phosphate-mannose--protein mannosyltransferase (arm)
   dolichyl D-mannosyl phosphate -> pmet_r_0362  (endoplasmic reticulum)
   Genes: (PMT2 [YAL023C] and PMT1 [YDL095W]) or PMT5 [YDL093W] or PMT4 [YJR143C] or PMT3 [YOR321W]

11. dolichyl-phosphate-mannose--protein mannosyltransferase (No1)
   0.05176 holo_prot_P31382 [cytoplasm] + 0.05176 holo_prot_P33775 [cytoplasm] + pmet_r_0362 [endoplasmic reticulum] -> dolichyl phosphate [endoplasmic reticulum] + H+ [endoplasmic reticulum] + mannan [endoplasmic reticulum]
   Genes: PMT2 [YAL023C] and PMT1 [YDL095W]

12. dolichyl-phosphate-mannose--protein mannosyltransferase (No2)
   3.91788e-06 holo_prot_P52867 [cytoplasm] + pmet_r_0362 [endoplasmic reticulum] -> dolichyl phosphate [endoplasmic reticulum] + H+ [endoplasmic reticulum] + mannan [endoplasmic reticulum]
   Genes: PMT5 [YDL093W]

13. dolichyl-phosphate-mannose--protein mannosyltransferase (No3)
   0.05176 holo_prot_P46971 [cytoplasm] + pmet_r_0362 [endoplasmic reticulum] -> dolichyl phosphate [endoplasmic reticulum] + H+ [endoplasmic reticulum] + mannan [endoplasmic reticulum]
   Genes: PMT4 [YJR143C]

14. dolichyl-phosphate-mannose--protein mannosyltransferase (No4)
   0.05176 holo_prot_P47190 [cytoplasm] + pmet_r_0362 [endoplasmic reticulum] -> dolichyl phosphate [endoplasmic reticulum] + H+ [endoplasmic reticulum] + mannan [endoplasmic reticulum]
   Genes: PMT3 [YOR321W]

Subsystem: Other types of O-glycan biosynthesis